Transport, periplasmatic in Alistipes onderdonkii ERR1022348
Subsystem of AGORA2 Alistipes onderdonkii ERR1022348, a genome-scale metabolic model of Alistipes onderdonkii ERR1022348, version 2.01. It holds 184 reactions.

1. meso-2,6-Diaminoheptanedioate diffusion extracellular to periplasm
   meso-2,6-Diaminoheptanedioate [extracellular space] <-> meso-2,6-Diaminoheptanedioate [periplasm]

2. M-diaminopimelic acid ABC transport, periplasmatic
   meso-2,6-Diaminoheptanedioate [periplasm] + ATP [cytosol] + H2O [cytosol] -> meso-2,6-Diaminoheptanedioate [cytosol] + ADP [cytosol] + H+ [cytosol] + phosphate [cytosol]

3. 2-Oxobutanoate diffusion extracellular to periplasm
   2-Oxobutanoate [extracellular space] <-> 2-Oxobutanoate [periplasm]

4. 2-Oxobutanoate transport via proton symport, reversible, periplasmatic
   2-Oxobutanoate [periplasm] + H+ [periplasm] <-> 2-Oxobutanoate [cytosol] + H+ [cytosol]

5. 4-Aminobutanoate diffusion extracellular to periplasm
   4-Aminobutanoate [extracellular space] <-> 4-Aminobutanoate [periplasm]

6. 4-aminobutyrate/glutamate antiport, periplasmatic
   4-Aminobutanoate [cytosol] + L-glutamate [periplasm] <-> 4-Aminobutanoate [periplasm] + L-glutamate [cytosol]

7. L-glutamate transport via proton symport, reversible, periplasmatic
   L-glutamate [periplasm] + H+ [periplasm] <-> L-glutamate [cytosol] + H+ [cytosol]

8. N-acetyl-D-glucosamine diffusion extracellular to periplasm
   N-acetyl-D-glucosamine [extracellular space] <-> N-acetyl-D-glucosamine [periplasm]

9. N-Acetyl-D-glucosamine transport via PEP:Pyr PTS, periplasmatic
   N-acetyl-D-glucosamine [periplasm] + Phosphoenolpyruvate [cytosol] -> N-acetyl-D-glucosamine 6-phosphate(2-) [cytosol] + Pyruvate [cytosol]

10. acetate diffusion extracellular to periplasm
   Acetate [extracellular space] <-> Acetate [periplasm]

11. acetate transporter, periplasmatic
   Acetate [periplasm] <-> Acetate [cytosol]

12. Adenosine diffusion extracellular to periplasm
   Adenosine [extracellular space] <-> Adenosine [periplasm]

13. Adenosine Transport Cnt3, periplasmatic
   Adenosine [periplasm] + H+ [periplasm] <-> Adenosine [cytosol] + H+ [cytosol]

14. Adenosylcobalamin diffusion extracellular to periplasm
   Adenosylcobalamin [extracellular space] <-> Adenosylcobalamin [periplasm]

15. Adenosylcobalamin transport via ABC system, periplasmatic
   Adenosylcobalamin [periplasm] + ATP [cytosol] + H2O [cytosol] -> Adenosylcobalamin [cytosol] + ADP [cytosol] + H+ [cytosol] + phosphate [cytosol]

16. 2-Oxoglutarate diffusion extracellular to periplasm
   2-Oxoglutarate [extracellular space] <-> 2-Oxoglutarate [periplasm]

17. 2-oxoglutarate reversible transport via symport, periplasmatic
   2-Oxoglutarate [periplasm] + H+ [periplasm] <-> 2-Oxoglutarate [cytosol] + H+ [cytosol]

18. Arabinotriose diffusion extracellular to periplasm
   Arabinotriose [extracellular space] <-> Arabinotriose [periplasm]

19. L-arabinose diffusion extracellular to periplasm
   L-arabinose [extracellular space] <-> L-arabinose [periplasm]

20. Arbutin diffusion extracellular to periplasm
   Arbutin [extracellular space] <-> Arbutin [periplasm]

21. arbutin transport via PEP:Pyr PTS, periplasmatic
   Arbutin [periplasm] + Phosphoenolpyruvate [cytosol] -> Arbutin 6-phosphate [cytosol] + Pyruvate [cytosol]

22. L-arginine diffusion extracellular to periplasm
   L-arginine [extracellular space] <-> L-arginine [periplasm]

23. L-arginine transport via ABC system, periplasmatic, EC 3.6.3.21
   L-arginine [periplasm] + ATP [cytosol] + H2O [cytosol] -> ADP [cytosol] + L-arginine [cytosol] + H+ [cytosol] + phosphate [cytosol]

24. calcium(2+) diffusion extracellular to periplasm, EC 3.6.3.8
   calcium(2+) [extracellular space] <-> calcium(2+) [periplasm]

25. Calcium transport via proton antiport, irreversible, periplasmatic
   calcium(2+) [periplasm] + H+ [cytosol] -> calcium(2+) [cytosol] + H+ [periplasm]

26. Cob(I)alamin diffusion extracellular to periplasm
   Cob(I)alamin [extracellular space] <-> Cob(I)alamin [periplasm]

27. Cob(1)alamin transport via ABC system, periplasmatic, EC 3.6.3.33
   ATP [cytosol] + Cob(I)alamin [periplasm] + H2O [cytosol] -> ADP [cytosol] + Cob(I)alamin [cytosol] + H+ [cytosol] + phosphate [cytosol]

28. Cob(II)alamin diffusion extracellular to periplasm
   Cob(II)alamin [extracellular space] <-> Cob(II)alamin [periplasm]

29. Cob(II)alamin transport via ABC system, periplasmatic
   ATP [cytosol] + Cob(II)alamin [periplasm] + H2O [cytosol] -> ADP [cytosol] + Cob(II)alamin [cytosol] + H+ [cytosol] + phosphate [cytosol]

30. cadmium transport out via ABC system, periplasmatic
   ATP [cytosol] + Cadmium [cytosol] + H2O [cytosol] -> ADP [cytosol] + Cadmium [periplasm] + H+ [cytosol] + phosphate [cytosol]

31. cadmium transport out via antiport, reversible, periplasmatic
   Cadmium [cytosol] + H+ [periplasm] + potassium [periplasm] <-> Cadmium [periplasm] + H+ [cytosol] + potassium [cytosol]

32. Cadmium diffusion extracellular to periplasm
   Cadmium [extracellular space] <-> Cadmium [periplasm]

33. potassium transport via uniport reversible (facilitated diffusion), periplasmatic
   potassium [periplasm] <-> potassium [cytosol]

34. potassium proton antiporter irreversible, periplasmatic
   H+ [periplasm] + potassium [cytosol] -> H+ [cytosol] + potassium [periplasm]

35. potassium diffusion extracellular to periplasm
   potassium [extracellular space] <-> potassium [periplasm]

36. ZN2t4, periplasmatic
   H+ [periplasm] + potassium [periplasm] + Zinc [cytosol] <-> H+ [cytosol] + potassium [cytosol] + Zinc [periplasm]

37. Zinc diffusion extracellular to periplasm
   Zinc [extracellular space] <-> Zinc [periplasm]

38. zinc transport via ABC system, periplasmatic, EC 3.6.3.5
   ATP [cytosol] + H2O [cytosol] + Zinc [periplasm] -> ADP [cytosol] + H+ [cytosol] + phosphate [cytosol] + Zinc [cytosol]

39. Citrate diffusion extracellular to periplasm
   Citrate [extracellular space] <-> Citrate [periplasm]

40. iron (III) dicitrate transport via ABC system, periplasmatic
   ATP [cytosol] + 2 Citrate [periplasm] + Fe3+ [periplasm] + H2O [cytosol] -> ADP [cytosol] + 2 Citrate [cytosol] + Fe3+ [cytosol] + H+ [cytosol] + phosphate [cytosol]

41. Chloride diffusion extracellular to periplasm
   Chloride [extracellular space] <-> Chloride [periplasm]

42. Major Facilitator(MFS) TCDB:2.A.1.14.6, periplasmatic
   Chloride [periplasm] <-> Chloride [cytosol]

43. carbon dioxide diffusion extracellular to periplasm
   CO2 [extracellular space] <-> CO2 [periplasm]

44. CO2 Transporter via Diffusion, periplasmatic
   CO2 [periplasm] <-> CO2 [cytosol]

45. Co2+ diffusion extracellular to periplasm
   Co2+ [extracellular space] <-> Co2+ [periplasm]

46. cobalt transport in/out via permease (no H+), periplasmatic
   Co2+ [cytosol] <-> Co2+ [periplasm]

47. chromate transport out via proton antiport, periplasmatic
   chromate [cytosol] + H+ [periplasm] <-> chromate [periplasm] + H+ [cytosol]

48. chromate diffusion extracellular to periplasm
   chromate [extracellular space] <-> chromate [periplasm]

49. Cu2+ diffusion extracellular to periplasm
   Cu2+ [extracellular space] <-> Cu2+ [periplasm]

50. Copper transport via ABC system, periplasmatic
   ATP [cytosol] + Cu2+ [periplasm] + H2O [cytosol] -> ADP [cytosol] + Cu2+ [cytosol] + H+ [cytosol] + phosphate [cytosol]

51. Copper export via ATPase, periplasmatic
   ATP [cytosol] + Cu2+ [cytosol] + H2O [cytosol] -> ADP [cytosol] + Cu2+ [periplasm] + H+ [cytosol] + phosphate [cytosol]

52. L-cysteine diffusion extracellular to periplasm
   L-cysteine [extracellular space] <-> L-cysteine [periplasm]

53. L-cysteine transport via ABC system, periplasmatic, EC 3.6.3.21
   ATP [cytosol] + L-cysteine [periplasm] + H2O [cytosol] -> ADP [cytosol] + L-cysteine [cytosol] + H+ [cytosol] + phosphate [cytosol]

54. Cytidine diffusion extracellular to periplasm
   Cytidine [extracellular space] <-> Cytidine [periplasm]

55. Cytidine Transport in via Proton Symport, Reversible, periplasmatic
   Cytidine [periplasm] + H+ [periplasm] <-> Cytidine [cytosol] + H+ [cytosol]

56. 2-deoxyadenosine diffusion extracellular to periplasm
   2-deoxyadenosine [extracellular space] <-> 2-deoxyadenosine [periplasm]

57. deoxyadenosine transport in via proton symport reversible, periplasmatic
   2-deoxyadenosine [periplasm] + H+ [periplasm] <-> 2-deoxyadenosine [cytosol] + H+ [cytosol]

58. Deoxycytidine diffusion extracellular to periplasm
   Deoxycytidine [extracellular space] <-> Deoxycytidine [periplasm]

59. deoxycytidine transport in via proton symport reversible, periplasmatic
   Deoxycytidine [periplasm] + H+ [periplasm] <-> Deoxycytidine [cytosol] + H+ [cytosol]

60. Deoxyguanosine diffusion extracellular to periplasm
   Deoxyguanosine [extracellular space] <-> Deoxyguanosine [periplasm]

61. deoxyguanosine transport in via proton symport, periplasmatic
   Deoxyguanosine [periplasm] + H+ [periplasm] -> Deoxyguanosine [cytosol] + H+ [cytosol]

62. Deoxyinosine diffusion extracellular to periplasm
   Deoxyinosine [extracellular space] <-> Deoxyinosine [periplasm]

63. deoxyinosine transport in via proton symport, periplasmatic
   Deoxyinosine [periplasm] + H+ [periplasm] -> Deoxyinosine [cytosol] + H+ [cytosol]

64. Deoxyuridine diffusion extracellular to periplasm
   Deoxyuridine [extracellular space] <-> Deoxyuridine [periplasm]

65. deoxyuridine transport in via proton symport, periplasmatic
   Deoxyuridine [periplasm] + H+ [periplasm] -> Deoxyuridine [cytosol] + H+ [cytosol]

66. Fe2+ diffusion extracellular to periplasm
   Fe2+ [extracellular space] <-> Fe2+ [periplasm]

67. iron (II) transport via ABC system, periplasmatic
   ATP [cytosol] + Fe2+ [periplasm] + H2O [cytosol] -> ADP [cytosol] + Fe2+ [cytosol] + H+ [cytosol] + phosphate [cytosol]

68. Fe3+ diffusion extracellular to periplasm
   Fe3+ [extracellular space] <-> Fe3+ [periplasm]

69. iron (III) transport via ABC system, periplasmatic, EC 3.6.3.30
   ATP [cytosol] + Fe3+ [periplasm] + H2O [cytosol] -> ADP [cytosol] + Fe3+ [cytosol] + H+ [cytosol] + phosphate [cytosol]

70. Folate diffusion extracellular to periplasm
   Folate [extracellular space] <-> Folate [periplasm]

71. FOLt, periplasmatic
   Folate [periplasm] + H+ [periplasm] <-> Folate [cytosol] + H+ [cytosol]

72. Formate diffusion extracellular to periplasm
   Formate [extracellular space] <-> Formate [periplasm]

73. formate transport in via proton symport, periplasmatic
   Formate [periplasm] + H+ [periplasm] <-> Formate [cytosol] + H+ [cytosol]

74. D-Fructose diffusion extracellular to periplasm
   D-Fructose [extracellular space] <-> D-Fructose [periplasm]

75. D-fructose transport via PEP:Pyr PTS, periplasmatic
   D-Fructose [periplasm] + Phosphoenolpyruvate [cytosol] -> D-Fructose 1-phosphate [cytosol] + Pyruvate [cytosol]

76. Fumarate diffusion extracellular to periplasm
   Fumarate [extracellular space] <-> Fumarate [periplasm]

77. fumarate irreversible transport via symport, periplasmatic
   Fumarate [periplasm] + H+ [periplasm] -> Fumarate [cytosol] + H+ [cytosol]

78. galactitol diffusion extracellular to periplasm
   galactitol [extracellular space] <-> galactitol [periplasm]

79. Galactitol transport via PEP:Pyr PTS, periplasmatic
   galactitol [periplasm] + Phosphoenolpyruvate [cytosol] -> Galactitol 1-phosphate [cytosol] + Pyruvate [cytosol]

80. galacturonate transport in via proton symport, periplasmatic
   D-Galacturonate [cytosol] + H+ [cytosol] <-> D-Galacturonate [periplasm] + H+ [periplasm]

81. D-Galacturonate diffusion extracellular to periplasm
   D-Galacturonate [extracellular space] <-> D-Galacturonate [periplasm]

82. D-Glucosamine diffusion extracellular to periplasm
   D-Glucosamine [extracellular space] <-> D-Glucosamine [periplasm]

83. D-glucosamine transport via PEP:Pyr PTS, periplasmatic
   D-Glucosamine [periplasm] + Phosphoenolpyruvate [cytosol] -> D-Glucosamine 6-phosphate [cytosol] + Pyruvate [cytosol]

84. D-glucuronate diffusion extracellular to periplasm
   D-glucuronate [extracellular space] <-> D-glucuronate [periplasm]

85. glucuronate transport in via proton symport, periplasmatic
   D-glucuronate [periplasm] + H+ [periplasm] <-> D-glucuronate [cytosol] + H+ [cytosol]

86. D-glucose diffusion extracellular to periplasm
   D-glucose [extracellular space] <-> D-glucose [periplasm]

87. D-glucose transport via PEP:Pyr PTS, periplasmatic
   D-glucose [periplasm] + Phosphoenolpyruvate [cytosol] -> D-Glucose 6-phosphate [cytosol] + Pyruvate [cytosol]

88. L-glutamate diffusion extracellular to periplasm
   L-glutamate [extracellular space] <-> L-glutamate [periplasm]

89. Major Facilitator (Mfs) Tcdb:2.A.18.6.3, periplasmatic
   L-glutamate [periplasm] + Sodium [periplasm] -> L-glutamate [cytosol] + Sodium [cytosol]

90. Glycerol 3-phosphate diffusion extracellular to periplasm
   Glycerol 3-phosphate [extracellular space] <-> Glycerol 3-phosphate [periplasm]

91. glycerol-3-phosphate transport in via proton symport, periplasmatic
   Glycerol 3-phosphate [periplasm] + H+ [periplasm] <-> Glycerol 3-phosphate [cytosol] + H+ [cytosol]

92. Glycerol diffusion extracellular to periplasm
   Glycerol [extracellular space] <-> Glycerol [periplasm]

93. Glycerol Transport via Channel, periplasmatic
   Glycerol [cytosol] <-> Glycerol [periplasm]

94. Guanosine diffusion extracellular to periplasm
   Guanosine [extracellular space] <-> Guanosine [periplasm]

95. Guanosine Transport in via Proton Symport Reversible, periplasmatic
   Guanosine [periplasm] + H+ [periplasm] <-> Guanosine [cytosol] + H+ [cytosol]

96. Oxidized glutathione diffusion extracellular to periplasm
   Oxidized glutathione [extracellular space] <-> Oxidized glutathione [periplasm]

97. oxidized glutathione irreversible uniport, periplasmatic
   Oxidized glutathione [periplasm] -> Oxidized glutathione [cytosol]

98. Water diffusion extracellular to periplasm
   H2O [extracellular space] <-> H2O [periplasm]

99. H2O Transport via Diffusion, periplasmatic
   H2O [periplasm] <-> H2O [cytosol]

100. Mercury (Hg+2) ABC transporter, periplasmatic
   ATP [cytosol] + H2O [cytosol] + Hg2+ [cytosol] -> ADP [cytosol] + H+ [cytosol] + Hg2+ [periplasm] + phosphate [cytosol]

101. Hg2+ diffusion extracellular to periplasm
   Hg2+ [extracellular space] <-> Hg2+ [periplasm]

102. proton diffusion extracellular to periplasm
   H+ [extracellular space] <-> H+ [periplasm]

103. Indole diffusion extracellular to periplasm
   Indole [extracellular space] <-> Indole [periplasm]

104. Indole transport via proton symport, reversible, periplasmatic
   H+ [periplasm] + Indole [periplasm] <-> H+ [cytosol] + Indole [cytosol]

105. Inosine diffusion extracellular to periplasm
   Inosine [extracellular space] <-> Inosine [periplasm]

106. Inosine Transport in via Proton Symport, Reversible, periplasmatic
   H+ [periplasm] + Inosine [periplasm] <-> H+ [cytosol] + Inosine [cytosol]

107. D-lactate diffusion extracellular to periplasm
   D-lactate [extracellular space] <-> D-lactate [periplasm]

108. D-Lactate Transport via Proton Symport, periplasmatic
   H+ [periplasm] + D-lactate [periplasm] <-> H+ [cytosol] + D-lactate [cytosol]

109. L-leucine diffusion extracellular to periplasm
   L-leucine [extracellular space] <-> L-leucine [periplasm]

110. L-leucine transport via ABC system, periplasmatic
   ATP [cytosol] + H2O [cytosol] + L-leucine [periplasm] -> ADP [cytosol] + H+ [cytosol] + L-leucine [cytosol] + phosphate [cytosol]

111. Maltose diffusion extracellular to periplasm
   Maltose [extracellular space] <-> Maltose [periplasm]

112. maltose transport via PEP:Pyr PTS, periplasmatic
   Maltose [periplasm] + Phosphoenolpyruvate [cytosol] -> Maltose 6-phosphate [cytosol] + Pyruvate [cytosol]

113. mannotriose (beta-1,4) diffusion extracellular to periplasm
   mannotriose (beta-1,4) [extracellular space] <-> mannotriose (beta-1,4) [periplasm]

114. mannotriose transport via ABC transporter, periplasmatic
   ATP [cytosol] + H2O [cytosol] + mannotriose (beta-1,4) [periplasm] -> ADP [cytosol] + H+ [cytosol] + mannotriose (beta-1,4) [cytosol] + phosphate [cytosol]

115. D-Mannose diffusion extracellular to periplasm
   D-Mannose [extracellular space] <-> D-Mannose [periplasm]

116. mannose transport via ABC transporter, periplasmatic
   ATP [cytosol] + H2O [cytosol] + D-Mannose [periplasm] -> ADP [cytosol] + H+ [cytosol] + D-Mannose [cytosol] + phosphate [cytosol]

117. D-mannose transport via PEP:Pyr PTS, periplasmatic
   D-Mannose [periplasm] + Phosphoenolpyruvate [cytosol] -> D-Mannose 6-phosphate [cytosol] + Pyruvate [cytosol]

118. magnesium diffusion extracellular to periplasm
   magnesium [extracellular space] <-> magnesium [periplasm]

119. magnesium transport via ABC system, periplasmatic
   ATP [cytosol] + H2O [cytosol] + magnesium [periplasm] -> ADP [cytosol] + H+ [cytosol] + magnesium [cytosol] + phosphate [cytosol]

120. magnesium transport in/out via permease (no H+), periplasmatic
   magnesium [cytosol] <-> magnesium [periplasm]

121. Mn2+ diffusion extracellular to periplasm
   Mn2+ [extracellular space] <-> Mn2+ [periplasm]

122. manganese transport in via proton symport, periplasmatic
   H+ [periplasm] + Mn2+ [periplasm] -> H+ [cytosol] + Mn2+ [cytosol]

123. D-Mannitol diffusion extracellular to periplasm
   D-Mannitol [extracellular space] <-> D-Mannitol [periplasm]

124. mannitol transport via PEP:Pyr PTS, periplasmatic
   D-Mannitol [periplasm] + Phosphoenolpyruvate [cytosol] -> D-Mannitol 1-phosphate [cytosol] + Pyruvate [cytosol]

125. Menaquinone 7 diffusion extracellular to periplasm
   Menaquinone 7 [extracellular space] <-> Menaquinone 7 [periplasm]

126. Menaquinone secretion (menaquinone 7), periplasmatic
   Menaquinone 7 [periplasm] -> Menaquinone 7 [cytosol]

127. Sodium diffusion extracellular to periplasm
   Sodium [extracellular space] <-> Sodium [periplasm]

128. Nicotinic acid transport by proton symport reversible, periplasmatic
   H+ [cytosol] + Nicotinate [cytosol] <-> H+ [periplasm] + Nicotinate [periplasm]

129. Nicotinate diffusion extracellular to periplasm
   Nicotinate [extracellular space] <-> Nicotinate [periplasm]

130. Sodium Proton Antiporter (H:Na Is 1:1), periplasmatic
   H+ [periplasm] + Sodium [cytosol] <-> H+ [cytosol] + Sodium [periplasm]

131. Transport of Ammonium ion, periplasmatic
   Ammonium [periplasm] <-> Ammonium [cytosol]

132. Ammonium diffusion extracellular to periplasm
   Ammonium [extracellular space] <-> Ammonium [periplasm]

133. O2 transport in via diffusion, periplasmatic
   O2 [periplasm] -> O2 [cytosol]

134. O2 diffusion extracellular to periplasm
   O2 [extracellular space] <-> O2 [periplasm]

135. octadecanoate (n-C18:0) diffusion extracellular to periplasm
   octadecanoate (n-C18:0) [extracellular space] <-> octadecanoate (n-C18:0) [periplasm]

136. Octadecanoate transport via proton symport, periplasmatic
   H+ [periplasm] + octadecanoate (n-C18:0) [periplasm] -> H+ [cytosol] + octadecanoate (n-C18:0) [cytosol]

137. Lead diffusion extracellular to periplasm
   Lead [extracellular space] <-> Lead [periplasm]

138. Lead (Pb+2) ABC transporter, periplasmatic
   ATP [cytosol] + H2O [cytosol] + Lead [cytosol] -> ADP [cytosol] + H+ [cytosol] + Lead [periplasm] + phosphate [cytosol]

139. Protoheme diffusion extracellular to periplasm
   Protoheme [extracellular space] <-> Protoheme [periplasm]

140. Heme transport via ABC system, periplasmatic
   ATP [cytosol] + H2O [cytosol] + Protoheme [periplasm] -> ADP [cytosol] + H+ [cytosol] + Protoheme [cytosol] + phosphate [cytosol]

141. Transport of Orthophosphate, periplasmatic
   H+ [periplasm] + phosphate [periplasm] <-> H+ [cytosol] + phosphate [cytosol]

142. hydrogenphosphate diffusion extracellular to periplasm
   phosphate [extracellular space] <-> phosphate [periplasm]

143. Diphosphate export via proton symport, periplasmatic
   H+ [cytosol] + Diphosphate [cytosol] -> H+ [periplasm] + Diphosphate [periplasm]

144. Diphosphate diffusion extracellular to periplasm
   Diphosphate [extracellular space] <-> Diphosphate [periplasm]

145. Putrescine diffusion extracellular to periplasm
   Putrescine [extracellular space] <-> Putrescine [periplasm]

146. Putrescine-ABC transport, periplasmatic, EC 3.6.3.31
   ATP [cytosol] + H2O [cytosol] + Putrescine [periplasm] -> ADP [cytosol] + H+ [cytosol] + phosphate [cytosol] + Putrescine [cytosol]

147. Raffinose diffusion extracellular to periplasm
   Raffinose [extracellular space] <-> Raffinose [periplasm]

148. raffinose transport via ABC system (import), periplasmatic
   ATP [cytosol] + H2O [cytosol] + Raffinose [periplasm] -> ADP [cytosol] + H+ [cytosol] + phosphate [cytosol] + Raffinose [cytosol]

149. Riboflavin diffusion extracellular to periplasm
   Riboflavin [extracellular space] <-> Riboflavin [periplasm]

150. riboflavin transport in via proton symport reversible, periplasmatic
   H+ [periplasm] + Riboflavin [periplasm] <-> H+ [cytosol] + Riboflavin [cytosol]

151. L-Rhamnose diffusion extracellular to periplasm
   L-Rhamnose [extracellular space] <-> L-Rhamnose [periplasm]

152. L-rhamnose transport via proton symport, periplasmatic
   H+ [periplasm] + L-Rhamnose [periplasm] <-> H+ [cytosol] + L-Rhamnose [cytosol]

153. Salicin diffusion extracellular to periplasm
   Salicin [extracellular space] <-> Salicin [periplasm]

154. salicin transport via PEP:Pyr PTS, periplasmatic
   Phosphoenolpyruvate [cytosol] + Salicin [periplasm] -> Pyruvate [cytosol] + Salicin 6-phosphate [cytosol]

155. D-glucitol diffusion extracellular to periplasm
   D-glucitol [extracellular space] <-> D-glucitol [periplasm]

156. D sorbitol transport via PEPPyr PTS, periplasmatic
   Phosphoenolpyruvate [cytosol] + D-glucitol [periplasm] -> Pyruvate [cytosol] + D-Sorbitol 6-phosphate [cytosol]

157. L-serine diffusion extracellular to periplasm
   L-serine [extracellular space] <-> L-serine [periplasm]

158. L-serine reversible transport via proton symport, periplasmatic
   H+ [periplasm] + L-serine [periplasm] <-> H+ [cytosol] + L-serine [cytosol]

159. Siroheme diffusion extracellular to periplasm
   Siroheme [extracellular space] <-> Siroheme [periplasm]

160. Siroheme transport via ABC system, periplasmatic
   ATP [cytosol] + H2O [cytosol] + Siroheme [periplasm] -> ADP [cytosol] + H+ [cytosol] + phosphate [cytosol] + Siroheme [cytosol]

161. sulfate diffusion extracellular to periplasm
   sulfate [extracellular space] <-> sulfate [periplasm]

162. sulfate transport in via proton symport, periplasmatic
   H+ [periplasm] + sulfate [periplasm] <-> H+ [cytosol] + sulfate [cytosol]

163. Spermidine diffusion extracellular to periplasm
   Spermidine [extracellular space] <-> Spermidine [periplasm]

164. spermidine transport via ABC system, periplasmatic, EC 3.6.3.31
   ATP [cytosol] + H2O [cytosol] + Spermidine [periplasm] -> ADP [cytosol] + H+ [cytosol] + phosphate [cytosol] + Spermidine [cytosol]

165. Stachyose diffusion extracellular to periplasm
   Stachyose [extracellular space] <-> Stachyose [periplasm]

166. stachyose transport via ABC system (import), periplasmatic
   ATP [cytosol] + H2O [cytosol] + Stachyose [periplasm] -> ADP [cytosol] + H+ [cytosol] + phosphate [cytosol] + Stachyose [cytosol]

167. Succinate diffusion extracellular to periplasm
   Succinate [extracellular space] <-> Succinate [periplasm]

168. succinate transport via proton symport, periplasmatic
   H+ [periplasm] + Succinate [periplasm] <-> H+ [cytosol] + Succinate [cytosol]

169. Sucrose diffusion extracellular to periplasm
   Sucrose [extracellular space] <-> Sucrose [periplasm]

170. sucrose transport via PEP:Pyr PTS, periplasmatic
   Phosphoenolpyruvate [cytosol] + Sucrose [periplasm] -> Pyruvate [cytosol] + Sucrose 6-phosphate [cytosol]

171. Thiamin diffusion extracellular to periplasm
   Thiamin [extracellular space] <-> Thiamin [periplasm]

172. thiamine transport via ABC system, periplasmatic
   ATP [cytosol] + H2O [cytosol] + Thiamin [periplasm] -> ADP [cytosol] + H+ [cytosol] + phosphate [cytosol] + Thiamin [cytosol]

173. Thymidine diffusion extracellular to periplasm
   Thymidine [extracellular space] <-> Thymidine [periplasm]

174. Thymidine Transport in via Proton Symport Reversible, periplasmatic
   H+ [periplasm] + Thymidine [periplasm] <-> H+ [cytosol] + Thymidine [cytosol]

175. Trehalose diffusion extracellular to periplasm
   Trehalose [extracellular space] <-> Trehalose [periplasm]

176. trehalose transport via PEP:Pyr PTS, periplasmatic, EC 2.7.1.69
   Phosphoenolpyruvate [cytosol] + Trehalose [periplasm] -> Pyruvate [cytosol] + alpha,alpha-Trehalose 6-phosphate [cytosol]

177. L-tryptophan diffusion extracellular to periplasm
   L-tryptophan [extracellular space] <-> L-tryptophan [periplasm]

178. L-tryptophan reversible transport via proton symport, periplasmatic
   H+ [periplasm] + L-tryptophan [periplasm] <-> H+ [cytosol] + L-tryptophan [cytosol]

179. tetradecanoate (n-C14:0) diffusion extracellular to periplasm
   tetradecanoate (n-C14:0) [extracellular space] <-> tetradecanoate (n-C14:0) [periplasm]

180. Tetradecanoate transport via proton symport, periplasmatic
   H+ [periplasm] + tetradecanoate (n-C14:0) [periplasm] -> H+ [cytosol] + tetradecanoate (n-C14:0) [cytosol]

181. Uridine diffusion extracellular to periplasm
   Uridine [extracellular space] <-> Uridine [periplasm]

182. Uridine Transport in via Proton Symport Reversible, periplasmatic
   H+ [periplasm] + Uridine [periplasm] <-> H+ [cytosol] + Uridine [cytosol]

183. aldehydo-D-xylose diffusion extracellular to periplasm
   aldehydo-D-xylose [extracellular space] <-> aldehydo-D-xylose [periplasm]

184. D-Xylose Reversible Transport, periplasmatic
   aldehydo-D-xylose [periplasm] <-> aldehydo-D-xylose [cytosol]